UDP-N-acetyl-alpha-D-glucosamine biosynthesis in Legionella bozemanae

Class: Nucleotide-sugar biosynthesis. Proteins placed by automatic annotation (unreviewed entries).

Sub-pathway: UDP-N-acetyl-alpha-D-glucosamine from N-acetyl-alpha-D-glucosamine 1-phosphate
Step 1 of 1: UDP-N-acetylglucosamine diphosphorylase (EC 2.7.7.23); glucosamine-1-phosphate N-acetyltransferase (EC 2.3.1.157). Genes: glmU (Lboz_0615, A0A0W0RYL6)
  N-acetyl-alpha-D-glucosamine 1-phosphate + UTP + H(+) = UDP-N-acetyl-alpha-D-glucosamine + diphosphate [RHEA:13509]
  alpha-D-glucosamine 1-phosphate + acetyl-CoA = N-acetyl-alpha-D-glucosamine 1-phosphate + CoA + H(+) [RHEA:13725]
